Organism: Trichophyton violaceum. Proteins placed by automatic annotation (unreviewed entries).

Other members. Genes: A7D00_6784 (A0A178F9V3), A7D00_1728 (A0A178FMI2)

Pathway: cellulose degradation (glycan metabolism) in Trichophyton violaceum.
